MapMan bin: RNA biosynthesis > transcriptional regulation > transcription factor (E2F)
Species: Brassica rapa
Database: MapMan bin assignment (PLAZA 5.0)
Identifier: 15.5.10
Parent bin: RNA biosynthesis > transcriptional regulation

Genes assigned to this bin (10):
BraA01t02466Z BraA02t05253Z BraA03t10375Z BraA03t11242Z BraA04t18253Z BraA05t19933Z BraA05t23191Z BraA06t25033Z BraA08t32544Z BraA10t43937Z
